Organism: Kineococcus rhizosphaerae. Proteins placed by automatic annotation (unreviewed entries).

Sub-pathway: L-kynurenine from L-tryptophan
Step 1 of 2: tryptophan 2,3-dioxygenase (EC 1.13.11.11). Genes: kynA (CLV37_101339, A0A2T0RAA4)
  L-tryptophan + O2 = N-formyl-L-kynurenine [RHEA:24536]

Pathway: L-tryptophan degradation via kynurenine pathway (amino-acid degradation) in Kineococcus rhizosphaerae.
